L-serine biosynthesis in Microvirga subterranea

Class: Amino-acid biosynthesis. Proteins placed by automatic annotation (unreviewed entries).

Sub-pathway: L-serine from 3-phospho-D-glycerate
Step 1 of 3: phosphoglycerate dehydrogenase (EC 1.1.1.95); 2-oxoglutarate reductase (EC 1.1.1.399). Genes: DES45_107239 (A0A370HHF7)
  (2R)-3-phosphoglycerate + NAD(+) = 3-phosphooxypyruvate + NADH + H(+) [RHEA:12641]
  (R)-2-hydroxyglutarate + NAD(+) = 2-oxoglutarate + NADH + H(+) [RHEA:49612]
Step 2 of 3: phosphoserine transaminase (EC 2.6.1.52). Genes: DES45_107238 (A0A370HHU7)
  O-phospho-L-serine + 2-oxoglutarate = 3-phosphooxypyruvate + L-glutamate [RHEA:14329]
  4-(phosphooxy)-L-threonine + 2-oxoglutarate = (R)-3-hydroxy-2-oxo-4-phosphooxybutanoate + L-glutamate [RHEA:16573]
Step 3 of 3: phosphoserine phosphatase (EC 3.1.3.3). Genes: DES45_102140 (A0A370HQD0)
  O-phospho-D-serine + H2O = D-serine + phosphate [RHEA:24873]
  O-phospho-L-serine + H2O = L-serine + phosphate [RHEA:21208]
